Organism: Acer truncatum
Source: MapMan bin assignment (PLAZA 5.0)

Genes assigned to this bin (1):
- Atru.chr3.1537

MapMan bin: Protein modification > targeting peptide maturation > endomembrane system > gamma secretase complex > component APH1
Identifier: 18.11.1.5.4
Parent bin: Protein modification > targeting peptide maturation > endomembrane system > gamma secretase complex
